Francisella orientalis LADL 07-285A LADL--07-285A

Carbohydrate-active enzymes of this genome, by CAZy family (locus or protein name [GenBank protein]).
Taxonomy ID: 1356861
Lineage: cellular organisms; Bacteria; Pseudomonadati; Pseudomonadota; Gammaproteobacteria; Thiotrichales; Francisellaceae; Francisella; Francisella orientalis
Glycoside Hydrolases (GH) in 12 proteins; GlycosylTransferases (GT) in 28 proteins; Carbohydrate Esterases (CE) in 2 proteins; Carbohydrate-Binding Modules (CBM) in 3 proteins

GH3
  M973_05185 [AHB98389.1]
GH18
  M973_09620 (fragment) [AHB99317.1]
  M973_09625 (fragment) [AHB99318.1]
  M973_09630 (fragment) [AHB99319.1]
GH20
  M973_06490 (fragment) [AHB98544.1]
GH23
  M973_02880 [AHB98092.1]
  M973_06100 (short fragment) [AHB99209.1]
GH73
  M973_07295 [AHB98641.1]
GH77
  M973_03055 [AHB98111.1]
GH102
  M973_07390 [AHB98657.1]
GT2
  M973_08120 [AHB98757.1]
  M973_01870 [AHB97965.1]
  M973_08020 [AHB98744.1]
  M973_09025 [AHB98876.1]
  M973_08195 [AHB98771.1]
  M973_08140 [AHB98761.1]
  M973_06945 [AHB98592.1]
  M973_08135 [AHB98760.1]
  M973_08245 [AHB98778.1]
  M973_03235 (fragment) [AHB98134.1]
  M973_08155 [AHB98764.1]
  M973_08190 [AHB98770.1]
  M973_08170 [AHB99282.1]
GT4
  M973_07235 [AHB98633.1]
  M973_07020 [AHB98599.1]
  M973_08125 [AHB98758.1]
  M973_08130 [AHB98759.1]
  M973_06935 (fragment) [AHB98591.1]
  M973_06950 (fragment) [AHB99251.1]
GT5
  M973_03045 (GlgA) [AHB98109.1]
GT19
  M973_08615 [AHB98823.1]
GT28
  M973_06850 [AHB98582.1]
GT30
  M973_08550 [AHB98818.1]
GT32
  M973_00945 [AHB97821.1]
GT35
  M973_03050 [AHB98110.1]
GT119
  M973_03225 [AHB98133.1]
GTnc
  M973_06990 [AHB98595.1]
  M973_07245 [AHB98635.1]
CE9
  M973_06400 [AHB98530.1]
CE11
  M973_01120 (LpxC) [AHB97846.1]
CBM5
  M973_03160 [AHB98123.1]
CBM48+GH13
  M973_03025 [AHB98105.1]
  M973_03030 [AHB98106.1]